Pathway: Phosphotransferase system (PTS) - Halapricum desulfuricans
KEGG pathway hds02060
Organism: Halapricum desulfuricans (Prokaryotes > Archaea > Methanobacteriota > Halapricum)
Projected from a reference pathway through KEGG orthologs, so not all of it need apply to this organism.
Class: Environmental Information Processing > Membrane transport

The phosphoenolpyruvate (PEP)-dependent phosphotransferase system (PTS) is a major mechanism used by bacteria for uptake of carbohydrates, particularly hexoses, hexitols, and disaccharides, where the source of energy is from PEP. The PTS consists of two general components, enzyme I (EI) and histidine phosphocarrier protein (HPr), and of membrane-bound sugar specific permeases (enzymes II). Each enzyme II (EII) complex consists of one or two hydrophobic integral membrane domains (domains C and D) and two hydrophilic domains (domains A and B). EII complexes may exist as distinct proteins or as a single multidomain protein. The PTS catalyzes the uptake of carbohydrates and their conversion into their respective phosphoesters during transport. There are four successive phosphoryl transfers in the PTS. Initial autophosphorylation of EI, using PEP as a substrate, is followed by transfer of the phosphoryl group from EI to HPr. EIIA catalyzes the self-phosphoryl transfer from HPr after which the phosphoryl group is transferred to histidine or cysteine residues of EIIB. The sugar is transported through the membrane-bound EIIC and is phosphorylated by the appropriate sugar-specific EIIB.

[Interactions and regulation (reference wiring, genes placed by orthology)]
- ptsA activates fruB by phosphorylation.
- fruK/fruK2/fruK3 is linked to beta-D-Fructose 1,6-bisphosphate (relation type not given).

[Genes]
- ptsA (HSR122_0868): Phosphoenolpyruvate-protein kinase (PTS system EI component in bacteria) [K08483; EC 2.7.3.9]
- fruB (HSR122_0869): Phosphotransferase system HPr-related protein [K02784]
- fruK (HSR122_0052): Fructose-1-phosphate kinase or kinase (PfkB) [K00882; EC 2.7.1.56]
- fruK2 (HSR122_0870): Fructose-1-phosphate kinase or kinase (PfkB) [K00882; EC 2.7.1.56]
- fruK3 (HSR122_1429): Fructose-1-phosphate kinase or kinase (PfkB) [K00882; EC 2.7.1.56]
